Organism: Nakamurella flava. Proteins placed by automatic annotation (unreviewed entries).

Sub-pathway: UDP-N-acetyl-alpha-D-glucosamine from N-acetyl-alpha-D-glucosamine 1-phosphate
Step 1 of 1: UDP-N-acetylglucosamine diphosphorylase (EC 2.7.7.23); glucosamine-1-phosphate N-acetyltransferase (EC 2.3.1.157). Genes: glmU (FDO65_09295, A0A4U6QM87)
  N-acetyl-alpha-D-glucosamine 1-phosphate + UTP + H(+) = UDP-N-acetyl-alpha-D-glucosamine + diphosphate [RHEA:13509]
  alpha-D-glucosamine 1-phosphate + acetyl-CoA = N-acetyl-alpha-D-glucosamine 1-phosphate + CoA + H(+) [RHEA:13725]

Pathway: UDP-N-acetyl-alpha-D-glucosamine biosynthesis (nucleotide-sugar biosynthesis) in Nakamurella flava.
